Abscisic acid homeostasis

Organism: Arachis ipaensis
Source: Plant Reactome R-AIP-9608520; GO: abscisic acid homeostasis (GO:1902265)

Inferred computationally, by protein orthology, from the curated rice pathway; names of forms and residue numbers follow that pathway's proteins.

Part of: Hormone signaling, transport, and metabolism
Sub-pathways:
- Abscisic acid biosynthesis

Members (sub-pathways included) (6): Araip.19Q4A, Araip.A2UQA, Araip.F039Q, Araip.FRJ8B, Araip.N0A2Y, Araip.N7X0P